Flagellar assembly - Campylobacter hepaticus
KEGG pathway chw02040
Organism: Campylobacter hepaticus (Prokaryotes > Bacteria > Campylobacterota > Campylobacter)
Derived from the reference map by orthology, which does not show that the pathway is active here.
Only part of this genome's gene assignments is listed here.
Class: Cellular Processes > Cell motility

Genes:
flgA (A2J15_002895): flagellar basal body P-ring formation protein FlgA [K02386]
flgB (A2J15_004460): flagellar basal-body rod protein FlgB [K02387]
flgC (A2J15_004465): flagellar basal-body rod protein FlgC [K02388]
flgG (A2J15_003200): flagellar basal-body rod protein FlgG [K02392]
flgH (A2J15_003250): flagellar L-ring protein FlgH [K02393]
flgI (A2J15_005065): flagellar P-ring protein FlgI [K02394]
flgK (A2J15_005085): flagellar hook-associated protein 1 [K02396]
flgL (A2J15_002450): flagellar hook-associated protein 3 FlgL [K02397]
flhA (A2J15_002470): flagellar biosynthesis protein FlhA [K02400]
flhB (A2J15_007205): flagellar biosynthesis protein FlhB [K02401]
A2J15_000460: flagellin A [K02406]
fliD (A2J15_004360): flagellar hook-associated protein 2 [K02407]
fliE (A2J15_004470): flagellar hook-basal body complex protein FliE [K02408]
fliF (A2J15_007115): flagellar M-ring protein FliF [K02409]
fliG (A2J15_007120): flagellar motor switch protein FliG [K02410]
fliH (A2J15_007125): flagellar assembly protein FliH [K02411]
fliI (A2J15_005170): flagellum-specific ATP synthase [K02412; EC 7.4.2.8]
A2J15_005775: flagellar hook-length control protein FliK [K02414]
fliL (A2J15_004770): flagellar protein FliL [K02415]
fliM (A2J15_005735): flagellar motor switch protein FliM [K02416]
fliY (A2J15_005740): flagellar motor switch protein FliN [K02417]
fliN (A2J15_007270): flagellar motor switch protein FliN [K02417]
fliP (A2J15_002690): flagellar biosynthesis protein FliP [K02419]
fliQ (A2J15_006240): flagellar biosynthesis protein FliQ [K02420]
fliR (A2J15_001090): flagellar biosynthesis protein FliR [K02421]
fliS (A2J15_004355): flagellar secretion chaperone FliS [K02422]
motA (A2J15_007215): chemotaxis protein MotA [K02556]
motB (A2J15_007210): chemotaxis protein MotB [K02557]
rpoD (A2J15_001945): RNA polymerase primary sigma factor [K03086]
A2J15_001835: hypothetical protein [K24346]
